Pyrimidine synthesis in Bacillus cereus subsp cytotoxis NVH 391 98
Subsystem of AGORA2 Bacillus cereus subsp cytotoxis NVH 391 98, a genome-scale metabolic model of Bacillus cereus subsp cytotoxis NVH 391 98, version 2.01. It holds 21 reactions and 17 genes.

1. Carbamoyl-Phosphate Synthase (Glutamine-Hydrolysing), EC 6.3.5.5
   2 ATP + L-glutamine + H2O + Bicarbonate => 2 ADP + Carbamoyl phosphate + L-glutamate + 2 H+ + phosphate  (cytosol)
   Genes: 315749.4.2599_1.peg or 315749.4.2600_4.peg

2. aspartate carbamoyltransferase, EC 2.1.3.2
   L-aspartate + Carbamoyl phosphate => N-Carbamoyl-L-aspartate + H+ + phosphate  (cytosol)
   Genes: 315749.4.2602_5.peg

3. Dihydroorotase, EC 3.5.2.3
   (S)-dihydroorotate + H2O <=> N-Carbamoyl-L-aspartate + H+  (cytosol)
   Genes: 315749.4.2601_6.peg

4. CTP Synthase (Glutamine), EC 6.3.4.2
   ATP + L-glutamine + H2O + UTP => ADP + CTP + L-glutamate + 2 H+ + phosphate  (cytosol)
   Genes: 315749.4.3934_19.peg

5. Orotidine-5-phosphate pyrophosphate phosphoribosyltransferase, EC 2.4.2.10
   Orotate + 5-Phospho-alpha-D-ribose 1-diphosphate => Orotidine 5-phosphate + Diphosphate  (cytosol)
   Genes: 315749.4.2595_13.peg

6. Orotidine-5-Phosphate Decarboxylase, EC 4.1.1.23
   H+ + Orotidine 5-phosphate => CO2 + UMP  (cytosol)
   Genes: 315749.4.2596_14.peg

7. Uridine Kinase (ATP:Uridine), EC 2.7.1.213, 2.7.1.48
   ATP + Uridine => ADP + H+ + UMP  (cytosol)
   Genes: udk or (BCER98_RS10400 or BCER98_RS09935 or udk or WP_012094496.1)

8. cytidine kinase (dCTP:Cytidine), EC 2.7.1.48
   Cytidine + dCTP => CMP + dCDP + H+  (cytosol)
   Genes: udk

9. cytidine kinase (dUTP:Cytidine), EC 2.7.1.48
   Cytidine + dUTP => CMP + dUDP + H+  (cytosol)
   Genes: udk

10. cytidine kinase (dATP:Cytidine), EC 2.7.1.48
   Cytidine + dATP => CMP + dADP + H+  (cytosol)
   Genes: udk

11. cytidine kinase (dGTP:Cytidine), EC 2.7.1.48
   Cytidine + dGTP => CMP + dGDP + H+  (cytosol)
   Genes: udk

12. cytidine kinase (dTTP:Cytidine), EC 2.7.1.48
   Cytidine + dTTP => CMP + dTDP + H+  (cytosol)
   Genes: udk

13. uridine kinase (GTP:Uridine), EC 2.7.1.48
   GTP + Uridine => GDP + H+ + UMP  (cytosol)
   Genes: udk or (WP_012094496.1 or udk or BCER98_RS09935 or BCER98_RS10400)

14. uridine kinase (ITP:Uridine), EC 2.7.1.48
   ITP(3-) + Uridine => H+ + IDP(3-) + UMP  (cytosol)
   Genes: udk or (BCER98_RS09935 or BCER98_RS10400 or udk or WP_012094496.1)

15. uridine kinase (UTP:Uridine), EC 2.7.1.48
   Uridine + UTP => H+ + UDP + UMP  (cytosol)
   Genes: udk

16. uridine kinase (dCTP:Uridine), EC 2.7.1.48
   dCTP + Uridine => dCDP + H+ + UMP  (cytosol)
   Genes: udk

17. uridine kinase (dUTP:Uridine), EC 2.7.1.48
   dUTP + Uridine => dUDP + H+ + UMP  (cytosol)
   Genes: udk

18. uridine kinase (dATP:Uridine), EC 2.7.1.48
   dATP + Uridine => dADP + H+ + UMP  (cytosol)
   Genes: udk

19. uridine kinase (dGTP:Uridine), EC 2.7.1.48
   dGTP + Uridine => dGDP + H+ + UMP  (cytosol)
   Genes: udk

20. uridine kinase (dTTP:Uridine), EC 2.7.1.48
   dTTP + Uridine => dTDP + H+ + UMP  (cytosol)
   Genes: udk

21. yUMP synthetase, EC 4.2.1.70
   alpha-D-Ribose 5-phosphate + uracil <=> H2O + Pseudouridine 5-phosphate  (cytosol)
   Genes: (truB and (truA or BCER98_RS16335 or truA)) or ((rluB or rluB) and unknown gene and BCER98_RS16965 and unknown gene and BCER98_RS12860 and unknown gene)

Genes: 315749.4.2602_5.peg, 315749.4.2599_1.peg, 315749.4.2600_4.peg, 315749.4.3934_19.peg, 315749.4.2601_6.peg, 315749.4.2596_14.peg, 315749.4.2595_13.peg, udk, BCER98_RS10400, BCER98_RS09935, WP_012094496.1, truB, truA, BCER98_RS16335, rluB, BCER98_RS16965, BCER98_RS12860